Organism: Rubripirellula lacrimiformis. Proteins placed by automatic annotation (unreviewed entries).

Sub-pathway: 3-deoxy-D-manno-octulosonate from D-ribulose 5-phosphate
Step 2 of 3: 3-deoxy-8-phosphooctulonate synthase (EC 2.5.1.55). Genes: kdsA (K227x_21190, A0A517N9C7)
  D-arabinose 5-phosphate + phosphoenolpyruvate + H2O = 3-deoxy-alpha-D-manno-2-octulosonate-8-phosphate + phosphate [RHEA:14053]

Pathway: 3-deoxy-D-manno-octulosonate biosynthesis (carbohydrate biosynthesis) in Rubripirellula lacrimiformis.
